One subsystem of Minicystis-rosea (paromita98/RECONSTRUCTION-OF-GENOME-SCALE-METABOLIC-MODEL), a genome-scale metabolic model of Minicystis rosea: 7 reactions and 1 gene.

1. chlorophyll chlorophyllidohydrolase, EC 3.1.1.14
   H2O + Chlorophyll a <-> 2 H+ + Phytol + Chlorophyllide  (cytosol)
   Genes: NZ_CP016211_1_1851941_1852804
   KEGG R05618; MetaNetX MNXR109716

2. chlorophyll chlorophyllidohydrolase, EC 3.1.1.14
   H2O + Chlorophyll b <-> Phytol + Chlorophyllide b  (cytosol)
   Genes: NZ_CP016211_1_1851941_1852804

3. pheophorbide-a hydrolase (decarboxylating), EC 3.1.1.82
   H2O + Pheophorbide a <-> CO2 + Methanol + Pyropheophorbide a  (cytosol)
   MetaNetX MNXR112461

4. pheophorbide-a hydrolase, EC 3.1.1.82
   H2O + Pheophorbide a <-> Methanol + C-132-Carboxypyropheophorbide a  (cytosol)

5. R08976, EC 3.1.1.82
   C-132-Carboxypyropheophorbide a -> CO2 + Pyropheophorbide a  (cytosol)

6. pheophorbide-a,NADPH:oxygen oxidoreductase (biladiene-forming), EC 1.14.15.17, 1.14.12.20
   H+ + O2 + NADPH + Pheophorbide a <-> NADP + Red chlorophyll catabolite  (cytosol)

7. primary fluorescent chlorophyll catabolite:NADP+ oxidoreductase, EC 1.3.7.12, 1.3.1.80
   NADPH + Red chlorophyll catabolite -> NADP + (82R,12S,13S)-12-(2-carboxyethyl)-3-ethyl-1-formyl-82-(methoxycarbonyl)-2,7,13,17-tetramethyl-18-vinyl-12,13-dihydro-8,10-ethanobilene-b-81,19(16H)-dione  (cytosol)

Subsystem: chlorophyll a degradation I